UDP-alpha-D-glucuronate biosynthesis in Candidatus Atelocyanobacterium thalassa isolate ALOHA

Class: Nucleotide-sugar biosynthesis. Proteins placed by automatic annotation (unreviewed entries).

Sub-pathway: UDP-alpha-D-glucuronate from UDP-alpha-D-glucose
Step 1 of 1: UDP-glucose 6-dehydrogenase (EC 1.1.1.22). Genes: UCYN_11770 (D3EQU6)
  UDP-alpha-D-glucose + 2 NAD(+) + H2O = UDP-alpha-D-glucuronate + 2 NADH + 3 H(+) [RHEA:23596]
